Urate degradation in Micromonospora echinospora

Class: Purine metabolism. Proteins placed by automatic annotation (unreviewed entries).

Sub-pathway: (S)-allantoin from urate
Step 1 of 3: factor independent urate hydroxylase (EC 1.7.3.3). Genes: GA0070618_5368 (A0A1C4ZJS3)
  urate + O2 + H2O = 5-hydroxyisourate + H2O2 [RHEA:21368]
